Organism: Trichlorobacter lovleyi IAE, genome GCF_015239775.1 (Thermodesulfobacteriota); 23 of 26 orthologous groups of one pathway present.

- AlaS, Alanyl-tRNA synthetase (COG0013; EC 6.1.1.7): FY034_RS14675 (WP_265551830.1, 876 aa)
  tRNA(Ala) + L-alanine + ATP = L-alanyl-tRNA(Ala) + AMP + diphosphate
- AsnS, Aspartyl/asparaginyl-tRNA synthetase (COG0017; EC 6.1.1.22): FY034_RS12270 (WP_265550943.1, 463 aa)
  tRNA(Asn) + L-asparagine + ATP = L-asparaginyl-tRNA(Asn) + AMP + diphosphate + H(+)
- ArgS, Arginyl-tRNA synthetase (COG0018; EC 6.1.1.19): FY034_RS04900 (WP_265554191.1, 564 aa)
  tRNA(Arg) + L-arginine + ATP = L-arginyl-tRNA(Arg) + AMP + diphosphate
- AspS, Aspartyl-tRNA synthetase (COG0173; EC 6.1.1.12): FY034_RS06885 (WP_265554667.1, 598 aa)
  tRNA(Asp) + L-aspartate + ATP = L-aspartyl-tRNA(Asp) + AMP + diphosphate
- CysS, Cysteinyl-tRNA synthetase (COG0215; EC 6.1.1.16): FY034_RS01320 (WP_265553175.1, 487 aa)
  tRNA(Cys) + L-cysteine + ATP = L-cysteinyl-tRNA(Cys) + AMP + diphosphate
- GatA, Asp-tRNAAsn/Glu-tRNAGln amidotransferase A subunit or related amidase (COG0154; EC 6.3.5.7): FY034_RS14870 (WP_265551899.1, 485 aa), FY034_RS15990 (WP_265552318.1, 572 aa)
  L-glutamyl-tRNA(Gln) + L-glutamine + ATP + H2O = L-glutaminyl-tRNA(Gln) + L-glutamate + ADP + phosphate + H(+)
- GatB, Asp-tRNAAsn/Glu-tRNAGln amidotransferase B subunit (COG0064): FY034_RS14875 (WP_265551901.1, 475 aa)
- GatC, Asp-tRNAAsn/Glu-tRNAGln amidotransferase C subunit (COG0721): FY034_RS14865 (WP_265551896.1, 95 aa)
- GlyS, Glycyl-tRNA synthetase beta subunit (COG0751; EC 6.1.1.14): FY034_RS04185 (WP_265553969.1, 687 aa)
  tRNA(Gly) + glycine + ATP = glycyl-tRNA(Gly) + AMP + diphosphate
- GlyQ, Glycyl-tRNA synthetase alpha subunit (COG0752; EC 6.1.1.14): FY034_RS04190 (WP_012469096.1, 291 aa)
  tRNA(Gly) + glycine + ATP = glycyl-tRNA(Gly) + AMP + diphosphate
- HisS, Histidyl-tRNA synthetase (COG0124; EC 6.1.1.21): FY034_RS07625 (WP_265554898.1, 419 aa)
  tRNA(His) + L-histidine + ATP = L-histidyl-tRNA(His) + AMP + diphosphate + H(+)
- IleS, Isoleucyl-tRNA synthetase (COG0060; EC 6.1.1.5): FY034_RS03965 (WP_265553909.1, 924 aa)
  tRNA(Ile) + L-isoleucine + ATP = L-isoleucyl-tRNA(Ile) + AMP + diphosphate
- LeuS, Leucyl-tRNA synthetase (COG0495; EC 6.1.1.4): FY034_RS09645 (WP_265549957.1, 825 aa)
  tRNA(Leu) + L-leucine + ATP = L-leucyl-tRNA(Leu) + AMP + diphosphate
- LysU, Lysyl-tRNA synthetase (class II) (COG1190; EC 6.1.1.6): FY034_RS03215 (WP_265553699.1, 492 aa)
  tRNA(Lys) + L-lysine + ATP = L-lysyl-tRNA(Lys) + AMP + diphosphate
- MetG, Methionyl-tRNA synthetase (COG0143; EC 6.1.1.10): FY034_RS08790 (WP_265549668.1, 510 aa)
  tRNA(Met) + L-methionine + ATP = L-methionyl-tRNA(Met) + AMP + diphosphate
- PheS, Phenylalanyl-tRNA synthetase alpha subunit (COG0016; EC 6.1.1.20): FY034_RS08320 (WP_265555125.1, 338 aa)
  tRNA(Phe) + L-phenylalanine + ATP = L-phenylalanyl-tRNA(Phe) + AMP + diphosphate + H(+)
- PheT, Phenylalanyl-tRNA synthetase beta subunit (COG0072; EC 6.1.1.20): FY034_RS08325 (WP_265555127.1, 801 aa)
  tRNA(Phe) + L-phenylalanine + ATP = L-phenylalanyl-tRNA(Phe) + AMP + diphosphate + H(+)
- ProS, Prolyl-tRNA synthetase (COG0442; EC 6.1.1.15): FY034_RS08575 (WP_265549599.1, 576 aa)
  tRNA(Pro) + L-proline + ATP = L-prolyl-tRNA(Pro) + AMP + diphosphate
- SerS, Seryl-tRNA synthetase (COG0172; EC 6.1.1.11): FY034_RS15095 (WP_265551987.1, 423 aa)
  (1) tRNA(Ser) + L-serine + ATP = L-seryl-tRNA(Ser) + AMP + diphosphate + H(+). (2) tRNA(Sec) + L-serine + ATP = L-seryl-tRNA(Sec) + AMP + diphosphate + H(+)
- TrpS, Tryptophanyl-tRNA synthetase (COG0180; EC 6.1.1.2): FY034_RS08365 (WP_265555140.1, 328 aa)
  tRNA(Trp) + L-tryptophan + ATP = L-tryptophyl-tRNA(Trp) + AMP + diphosphate + H(+)
- TyrS, Tyrosyl-tRNA synthetase (COG0162; EC 6.1.1.1): FY034_RS16400 (WP_265552468.1, 399 aa)
  tRNA(Tyr) + L-tyrosine + ATP = L-tyrosyl-tRNA(Tyr) + AMP + diphosphate + H(+)
- ThrS, Threonyl-tRNA synthetase (COG0441; EC 6.1.1.3): FY034_RS08300 (WP_265555123.1, 636 aa)
  tRNA(Thr) + L-threonine + ATP = L-threonyl-tRNA(Thr) + AMP + diphosphate + H(+)
- ValS, Valyl-tRNA synthetase (COG0525; EC 6.1.1.9): FY034_RS11435 (WP_265550636.1, 897 aa)
  tRNA(Val) + L-valine + ATP = L-valyl-tRNA(Val) + AMP + diphosphate
Not found in this genome: GRS1 (COG0423), LysS (COG1384), SepRS (COG2024)

Pathway or system: Aminoacyl-tRNA synthetases.
